Pyridoxine 5'-phosphate biosynthesis in Cecembia calidifontis

Class: Cofactor biosynthesis. Proteins placed by automatic annotation (unreviewed entries).

Sub-pathway: pyridoxine 5'-phosphate from D-erythrose 4-phosphate
Step 5 of 5: pyridoxine 5'-phosphate synthase (EC 2.6.99.2). Genes: pdxJ (BC751_1519, A0A4Q7P7F2)
  3-amino-2-oxopropyl phosphate + 1-deoxy-D-xylulose 5-phosphate = pyridoxine 5'-phosphate + phosphate + 2 H2O + H(+) [RHEA:15265]
